Organism: Mollisia scopiformis. Proteins placed by automatic annotation (unreviewed entries).

Sub-pathway: AMP from IMP
Step 1 of 2: adenylosuccinate synthase (EC 6.3.4.4). Genes: LY89DRAFT_681477 (A0A194XPQ9)
  IMP + L-aspartate + GTP = N(6)-(1,2-dicarboxyethyl)-AMP + GDP + phosphate + 2 H(+) [RHEA:15753]
Step 2 of 2: adenylosuccinate lyase (EC 4.3.2.2). Genes: LY89DRAFT_691400 (A0A132B6U0)
  (2S)-2-[5-amino-1-(5-phospho-beta-D-ribosyl)imidazole-4-carboxamido]succinate = 5-amino-1-(5-phospho-beta-D-ribosyl)imidazole-4-carboxamide + fumarate [RHEA:23920]
  N(6)-(1,2-dicarboxyethyl)-AMP = fumarate + AMP [RHEA:16853]

Pathway: AMP biosynthesis via de novo pathway (purine metabolism) in Mollisia scopiformis.
